Adenosylcobalamin biosynthesis in Brevirhabdus pacifica

Class: Cofactor biosynthesis. Proteins placed by automatic annotation (unreviewed entries).

Sub-pathway: cob(II)yrinate a,c-diamide from precorrin-2 (aerobic route)
Step 9 of 10: hydrogenobyrinic acid a,c-diamide synthase (glutamine-hydrolyzing) (EC 6.3.5.9). Genes: cobB (BV394_12900, A0A1U7DKL0)
  hydrogenobyrinate + 2 L-glutamine + 2 ATP + 2 H2O = hydrogenobyrinate a,c-diamide + 2 L-glutamate + 2 ADP + 2 phosphate + 2 H(+) [RHEA:12544]

Sub-pathway: cob(II)yrinate a,c-diamide from sirohydrochlorin (anaerobic route)
Step 6 of 10: cobalt-precorrin-5B (C(1))-methyltransferase (EC 2.1.1.195). Genes: cbiD (BV394_12910, A0A1U7DKU2)
  Co-precorrin-5B + S-adenosyl-L-methionine = Co-precorrin-6A + S-adenosyl-L-homocysteine [RHEA:26285]

Sub-pathway: adenosylcobalamin from cob(II)yrinate a,c-diamide
Step 2 of 7: corrinoid adenosyltransferase (EC 2.5.1.17). Genes: BV394_10580 (A0A1U7DJF4), BV394_12930 (A0A1U7DKK1)
  2 cob(II)yrinate a,c diamide + reduced [electron-transfer flavoprotein] + 2 ATP = 2 adenosylcob(III)yrinate a,c-diamide + 2 triphosphate + oxidized [electron-transfer flavoprotein] + 3 H(+) [RHEA:11528]
  2 cob(II)alamin + reduced [electron-transfer flavoprotein] + 2 ATP = 2 adenosylcob(III)alamin + 2 triphosphate + oxidized [electron-transfer flavoprotein] + 3 H(+) [RHEA:28671]
Step 5 of 7: adenosylcobinamide-phosphate guanylyltransferase (EC 2.7.7.62); adenosylcobinamide kinase (EC 2.7.1.156). Genes: BV394_11380 (A0A1U7DJU4)
  adenosylcob(III)inamide phosphate + GTP + H(+) = adenosylcob(III)inamide-GDP + diphosphate [RHEA:22712]
  adenosylcob(III)inamide + ATP = adenosylcob(III)inamide phosphate + ADP + H(+) [RHEA:15769]
  adenosylcob(III)inamide + GTP = adenosylcob(III)inamide phosphate + GDP + H(+) [RHEA:15765]
Step 7 of 7: adenosylcobinamide-GDP ribazoletransferase (EC 2.7.8.26). Genes: cobS (BV394_12995, A0A1U7DKL1)
  alpha-ribazole + adenosylcob(III)inamide-GDP = adenosylcob(III)alamin + GMP + H(+) [RHEA:16049]
  alpha-ribazole 5'-phosphate + adenosylcob(III)inamide-GDP = adenosylcob(III)alamin 5'-phosphate + GMP + H(+) [RHEA:23560]

Not placed at a step:
Other members. Genes: BV394_01165 (A0A1U7DEX0), cobD (BV394_10355, A0A1U7DJK2), BV394_12875 (A0A1U7DKF7), cobQ (BV394_12935, A0A1U7DKG6), BV394_12895 (A0A1U7DKJ5), BV394_12885 (A0A1U7DKV0), BV394_12880 (A0A1U7DKV9), BV394_12890 (A0A1U7DML3)
